Organism: Geotrichum candidum. Proteins placed by automatic annotation (unreviewed entries).

Sub-pathway: UDP-alpha-D-glucuronate from UDP-alpha-D-glucose
Step 1 of 1: UDP-glucose 6-dehydrogenase (EC 1.1.1.22). Genes: BN980_GECA04s03079g (A0A0J9X894)
  UDP-alpha-D-glucose + 2 NAD(+) + H2O = UDP-alpha-D-glucuronate + 2 NADH + 3 H(+) [RHEA:23596]

Pathway: UDP-alpha-D-glucuronate biosynthesis (nucleotide-sugar biosynthesis) in Geotrichum candidum.
